Organism: Malus domestica
Source: MapMan bin assignment (PLAZA 5.0)

Genes assigned to this bin (1):
- MD01G1102800

MapMan bin: RNA processing > pre-mRNA splicing > U12-type-intron-specific minor spliceosome > U11/U12 small nuclear ribonucleoprotein particle (snRNP) > RNA chaperone (U11/U12-31K)
Identifier: 16.2.4.2.3
Parent bin: RNA processing > pre-mRNA splicing > U12-type-intron-specific minor spliceosome > U11/U12 small nuclear ribonucleoprotein particle (snRNP)
